# Lipoic acid metabolism - Sphingosinicella sp. BN140058
KEGG pathway sphs00785
Organism: Sphingosinicella sp. BN140058 (Prokaryotes > Bacteria > Alphaproteobacteria > Sphingosinicella)
Genes are placed on KEGG's reference pathway by orthology. The organism may not use every step.
Only part of this genome's gene assignments is listed here.
Class: Metabolism > Metabolism of cofactors and vitamins

## Pyruvate oxidation, pyruvate => acetyl-CoA (module M00307, complete in this genome)
Step 1: Pyruvate + Thiamin diphosphate => 2-(alpha-Hydroxyethyl)thiamine diphosphate. Pyruvate + Thiamin diphosphate <=> 2-(alpha-Hydroxyethyl)thiamine diphosphate + CO2 (R00014, EC 1.2.4.1). Catalysed by pyruvate dehydrogenase E1 component subunit alpha: pdhA (ETR14_24605); pyruvate dehydrogenase E1 component subunit beta: ETR14_24600; pyruvate dehydrogenase E1 component: ETR14_01555.
Step 2: 2-(alpha-Hydroxyethyl)thiamine diphosphate + Enzyme N6-(lipoyl)lysine <=> [Dihydrolipoyllysine-residue acetyltransferase] S-acetyldihydrolipoyllysine + Thiamin diphosphate (R03270, EC 1.2.4.1). Catalysed by pyruvate dehydrogenase E1 component subunit alpha: pdhA; pyruvate dehydrogenase E1 component subunit beta: ETR14_24600; pyruvate dehydrogenase E1 component: ETR14_01555.
Step 3: [Dihydrolipoyllysine-residue acetyltransferase] S-acetyldihydrolipoyllysine => Acetyl-CoA + Enzyme N6-(dihydrolipoyl)lysine. Acetyl-CoA + Enzyme N6-(dihydrolipoyl)lysine <=> CoA + [Dihydrolipoyllysine-residue acetyltransferase] S-acetyldihydrolipoyllysine (R02569, EC 2.3.1.12). Catalysed by pyruvate dehydrogenase E2 component (dihydrolipoyllysine-residue acetyltransferase): ETR14_15080.
* Alternative to steps 1-3: Pyruvate => Acetyl-CoA. Pyruvate + CoA + NAD+ <=> Acetyl-CoA + CO2 + NADH + H+ (R00209, EC 1.2.1.104). Catalysed by pyruvate dehydrogenase E1 component subunit alpha: pdhA; pyruvate dehydrogenase E1 component subunit beta: ETR14_24600; pyruvate dehydrogenase E1 component: ETR14_01555; dihydrolipoyl dehydrogenase: lpdA (ETR14_14955), lpdA (ETR14_15090); pyruvate dehydrogenase E2 component (dihydrolipoyllysine-residue acetyltransferase): ETR14_15080.
Step 4: Enzyme N6-(dihydrolipoyl)lysine <=> Enzyme N6-(lipoyl)lysine. Enzyme N6-(dihydrolipoyl)lysine + NAD+ <=> Enzyme N6-(lipoyl)lysine + NADH + H+ (R07618, EC 1.8.1.4). Catalysed by dihydrolipoyl dehydrogenase: lpdA.

## Lipoic acid biosynthesis, plants and bacteria, octanoyl-ACP => dihydrolipoyl-E2/H (module M00881, complete in this genome)
Step 1: Octanoyl-[acp] => [Lipoyl-carrier protein E2]-N6-octanoyl-L-lysine. Octanoyl-[acp] + Lipoyl-carrier protein E2 <=> [Lipoyl-carrier protein E2]-N6-octanoyl-L-lysine + Acyl-carrier protein (R12427, EC 2.3.1.181). Catalysed by lipoyl(octanoyl) transferase: lipB (ETR14_25940).
Step 2: [Lipoyl-carrier protein E2]-N6-octanoyl-L-lysine => Enzyme N6-(dihydrolipoyl)lysine. [Lipoyl-carrier protein E2]-N6-octanoyl-L-lysine + [Fe-S] cluster scaffold protein carrying a [4Fe-4S]2+ cluster + 2 S-Adenosyl-L-methionine + 2 Reduced [2Fe-2S] ferredoxin + 8 H+ <=> Enzyme N6-(dihydrolipoyl)lysine + [Fe-S] cluster scaffold protein + 2 Hydrogen sulfide + 4 Fe2+ + 2 L-Methionine + 2 5'-Deoxyadenosine + 2 Oxidized [2Fe-2S] ferredoxin (R12423, EC 2.8.1.8). Catalysed by lipoyl synthase: lipA (ETR14_24240).
Step 3: From the substrate of step 1: Octanoyl-[acp] => [Glycine cleavage system H]-N6-octanoyl-L-lysine. Octanoyl-[acp] + Glycine cleavage system H <=> [Glycine cleavage system H]-N6-octanoyl-L-lysine + Acyl-carrier protein (R12428, EC 2.3.1.181). Catalysed by lipoyl(octanoyl) transferase: lipB.
Step 4: [Glycine cleavage system H]-N6-octanoyl-L-lysine => Dihydrolipoylprotein. [Glycine cleavage system H]-N6-octanoyl-L-lysine + [Fe-S] cluster scaffold protein carrying a [4Fe-4S]2+ cluster + 2 S-Adenosyl-L-methionine + 2 Reduced [2Fe-2S] ferredoxin + 8 H+ <=> Dihydrolipoylprotein + [Fe-S] cluster scaffold protein + 2 Hydrogen sulfide + 4 Fe2+ + 2 L-Methionine + 2 5'-Deoxyadenosine + 2 Oxidized [2Fe-2S] ferredoxin (R12424, EC 2.8.1.8). Catalysed by lipoyl synthase: lipA.

## Glycine cleavage system (module M00621, complete in this genome)
Step 1: Glycine + Lipoylprotein <=> [Protein]-S8-aminomethyldihydrolipoyllysine + CO2 (R03425, EC 1.4.4.2). Catalysed by glycine cleavage system P protein (glycine dehydrogenase) subunit 1: ETR14_25745; glycine cleavage system P protein (glycine dehydrogenase) subunit 2: ETR14_25740.
Step 2: [Protein]-S8-aminomethyldihydrolipoyllysine + Tetrahydrofolate <=> Dihydrolipoylprotein + 5,10-Methylenetetrahydrofolate + Ammonia (R04125, EC 2.1.2.10). Catalysed by glycine cleavage system T protein (aminomethyltransferase): gcvT (ETR14_25760).
Step 3: Dihydrolipoylprotein <=> Lipoylprotein. Dihydrolipoylprotein + NAD+ <=> Lipoylprotein + NADH + H+ (R03815, EC 1.8.1.4). Catalysed by dihydrolipoyl dehydrogenase: lpdA.
Step 4: From the substrate of step 2: Glycine + Tetrahydrofolate => Ammonia + 5,10-Methylenetetrahydrofolate. Glycine + Tetrahydrofolate + NAD+ <=> 5,10-Methylenetetrahydrofolate + Ammonia + CO2 + NADH + H+ (R01221, EC 1.4.1.27). Catalysed by glycine cleavage system P protein (glycine dehydrogenase) subunit 1: ETR14_25745; glycine cleavage system P protein (glycine dehydrogenase) subunit 2: ETR14_25740; dihydrolipoyl dehydrogenase: lpdA; glycine cleavage system T protein (aminomethyltransferase): gcvT; glycine cleavage system H protein: gcvH (ETR14_25755).

## Further reactions
* Links Enzyme N6-(dihydrolipoyl)lysine + 2-Methylpropanoyl-CoA and [Dihydrolipoyllysine-residue (2-methylpropanoyl)transferase] S-(2-methylpropanoyl)dihydrolipoyllysine. 2-Methylpropanoyl-CoA + Enzyme N6-(dihydrolipoyl)lysine <=> CoA + [Dihydrolipoyllysine-residue (2-methylpropanoyl)transferase] S-(2-methylpropanoyl)dihydrolipoyllysine (R02662, EC 2.3.1.168). Catalysed by 2-oxoisovalerate dehydrogenase E2 component (dihydrolipoyl transacylase): ETR14_01565.
* Links Enzyme N6-(dihydrolipoyl)lysine + (S)-2-Methylbutanoyl-CoA and [Dihydrolipoyllysine-residue (2-methylpropanoyl)transferase] S-(2-methylbutanoyl)dihydrolipoyllysine. (S)-2-Methylbutanoyl-CoA + Enzyme N6-(dihydrolipoyl)lysine <=> CoA + [Dihydrolipoyllysine-residue (2-methylpropanoyl)transferase] S-(2-methylbutanoyl)dihydrolipoyllysine (R03174, EC 2.3.1.168). Catalysed by 2-oxoisovalerate dehydrogenase E2 component (dihydrolipoyl transacylase): ETR14_01565.
* Links Enzyme N6-(dihydrolipoyl)lysine + 3-Methylbutanoyl-CoA and [Dihydrolipoyllysine-residue (2-methylpropanoyl)transferase] S-(3-methylbutanoyl)dihydrolipoyllysine. 3-Methylbutanoyl-CoA + Enzyme N6-(dihydrolipoyl)lysine <=> CoA + [Dihydrolipoyllysine-residue (2-methylpropanoyl)transferase] S-(3-methylbutanoyl)dihydrolipoyllysine (R04097, EC 2.3.1.168). Catalysed by 2-oxoisovalerate dehydrogenase E2 component (dihydrolipoyl transacylase): ETR14_01565.
* 2-Oxoglutarate + Thiamin diphosphate => 3-Carboxy-1-hydroxypropyl-ThPP. 2-Oxoglutarate + Thiamin diphosphate <=> 3-Carboxy-1-hydroxypropyl-ThPP + CO2 (R00621, EC 1.2.4.2). Catalysed by 2-oxoglutarate dehydrogenase E1 component: ETR14_14965.
* 3-Carboxy-1-hydroxypropyl-ThPP + Enzyme N6-(lipoyl)lysine <=> [Dihydrolipoyllysine-residue succinyltransferase] S-succinyldihydrolipoyllysine + Thiamin diphosphate (R03316, EC 1.2.4.2). Catalysed by 2-oxoglutarate dehydrogenase E1 component: ETR14_14965.
* Links Thiamin diphosphate + 3-Methyl-2-oxobutanoic acid and 2-Methyl-1-hydroxypropyl-ThPP. 3-Methyl-2-oxobutanoic acid + Thiamin diphosphate <=> 2-Methyl-1-hydroxypropyl-ThPP + CO2 (R07599, EC 1.2.4.4). Catalysed by 2-oxoisovalerate dehydrogenase E1 component subunit alpha: ETR14_01575; 2-oxoisovalerate dehydrogenase E1 component subunit beta: ETR14_01570; 2-oxoisovalerate dehydrogenase E1 component: ETR14_00300.
* Links 2-Methyl-1-hydroxypropyl-ThPP + Enzyme N6-(lipoyl)lysine and Thiamin diphosphate + [Dihydrolipoyllysine-residue (2-methylpropanoyl)transferase] S-(2-methylpropanoyl)dihydrolipoyllysine. 2-Methyl-1-hydroxypropyl-ThPP + Enzyme N6-(lipoyl)lysine <=> [Dihydrolipoyllysine-residue (2-methylpropanoyl)transferase] S-(2-methylpropanoyl)dihydrolipoyllysine + Thiamin diphosphate (R07600, EC 1.2.4.4). Catalysed by 2-oxoisovalerate dehydrogenase E1 component subunit alpha: ETR14_01575; 2-oxoisovalerate dehydrogenase E1 component subunit beta: ETR14_01570; 2-oxoisovalerate dehydrogenase E1 component: ETR14_00300.
* Links Thiamin diphosphate + 4-Methyl-2-oxopentanoate and 3-Methyl-1-hydroxybutyl-ThPP. 4-Methyl-2-oxopentanoate + Thiamin diphosphate <=> 3-Methyl-1-hydroxybutyl-ThPP + CO2 (R07601, EC 1.2.4.4). Catalysed by 2-oxoisovalerate dehydrogenase E1 component subunit alpha: ETR14_01575; 2-oxoisovalerate dehydrogenase E1 component subunit beta: ETR14_01570; 2-oxoisovalerate dehydrogenase E1 component: ETR14_00300.
* Links 3-Methyl-1-hydroxybutyl-ThPP + Enzyme N6-(lipoyl)lysine and Thiamin diphosphate + [Dihydrolipoyllysine-residue (2-methylpropanoyl)transferase] S-(3-methylbutanoyl)dihydrolipoyllysine. 3-Methyl-1-hydroxybutyl-ThPP + Enzyme N6-(lipoyl)lysine <=> [Dihydrolipoyllysine-residue (2-methylpropanoyl)transferase] S-(3-methylbutanoyl)dihydrolipoyllysine + Thiamin diphosphate (R07602, EC 1.2.4.4). Catalysed by 2-oxoisovalerate dehydrogenase E1 component subunit alpha: ETR14_01575; 2-oxoisovalerate dehydrogenase E1 component subunit beta: ETR14_01570; 2-oxoisovalerate dehydrogenase E1 component: ETR14_00300.
* Links Thiamin diphosphate + (S)-3-Methyl-2-oxopentanoic acid and 2-Methyl-1-hydroxybutyl-ThPP. (S)-3-Methyl-2-oxopentanoic acid + Thiamin diphosphate <=> 2-Methyl-1-hydroxybutyl-ThPP + CO2 (R07603, EC 1.2.4.4). Catalysed by 2-oxoisovalerate dehydrogenase E1 component subunit alpha: ETR14_01575; 2-oxoisovalerate dehydrogenase E1 component subunit beta: ETR14_01570; 2-oxoisovalerate dehydrogenase E1 component: ETR14_00300.
* Links 2-Methyl-1-hydroxybutyl-ThPP + Enzyme N6-(lipoyl)lysine and Thiamin diphosphate + [Dihydrolipoyllysine-residue (2-methylpropanoyl)transferase] S-(2-methylbutanoyl)dihydrolipoyllysine. 2-Methyl-1-hydroxybutyl-ThPP + Enzyme N6-(lipoyl)lysine <=> [Dihydrolipoyllysine-residue (2-methylpropanoyl)transferase] S-(2-methylbutanoyl)dihydrolipoyllysine + Thiamin diphosphate (R07604, EC 1.2.4.4). Catalysed by 2-oxoisovalerate dehydrogenase E1 component subunit alpha: ETR14_01575; 2-oxoisovalerate dehydrogenase E1 component subunit beta: ETR14_01570; 2-oxoisovalerate dehydrogenase E1 component: ETR14_00300.
* [Dihydrolipoyllysine-residue succinyltransferase] S-glutaryldihydrolipoyllysine => Enzyme N6-(dihydrolipoyl)lysine + Glutaryl-CoA. Glutaryl-CoA + Enzyme N6-(dihydrolipoyl)lysine <=> CoA + [Dihydrolipoyllysine-residue succinyltransferase] S-glutaryldihydrolipoyllysine (R02571, EC 2.3.1.61). Catalysed by 2-oxoglutarate dehydrogenase E2 component (dihydrolipoamide succinyltransferase): ETR14_00295, odhB (ETR14_14960).
* [Dihydrolipoyllysine-residue succinyltransferase] S-succinyldihydrolipoyllysine => Succinyl-CoA + Enzyme N6-(dihydrolipoyl)lysine. Succinyl-CoA + Enzyme N6-(dihydrolipoyl)lysine <=> CoA + [Dihydrolipoyllysine-residue succinyltransferase] S-succinyldihydrolipoyllysine (R02570, EC 2.3.1.61). Catalysed by 2-oxoglutarate dehydrogenase E2 component (dihydrolipoamide succinyltransferase): ETR14_00295, odhB.

## Modules complete in this genome
* Glycine cleavage system (M00621)
* Pyruvate oxidation, pyruvate => acetyl-CoA (M00307)
* Lipoic acid biosynthesis, plants and bacteria, octanoyl-ACP => dihydrolipoyl-E2/H (M00881)
